Organism: Thalassorhabdomicrobium marinisediminis. Proteins placed by automatic annotation (unreviewed entries).

Member: glycerol-3-phosphate dehydrogenase [NAD(P)(+)] (EC 1.1.1.94); glycerol-3-phosphate dehydrogenase (NAD(+)) (EC 1.1.1.8). Genes: gpsA (DC363_03090, A0A2T7FZN6)
  sn-glycerol 3-phosphate + NAD(+) = dihydroxyacetone phosphate + NADH + H(+) [RHEA:11092]
  sn-glycerol 3-phosphate + NADP(+) = dihydroxyacetone phosphate + NADPH + H(+) [RHEA:11096]

Pathway: glycerophospholipid metabolism (membrane lipid metabolism) in Thalassorhabdomicrobium marinisediminis.
